One subsystem of AGORA2 Metakosakonia massiliensis JC163, a genome-scale metabolic model of Metakosakonia massiliensis JC163, version 2.01: 12 reactions and 12 genes.
Reactions are grouped by the subsystem they have in other AGORA2 strains.

1. ATP phosphoribosyltransferase, EC 2.4.2.17
   ATP + 5-Phospho-alpha-D-ribose 1-diphosphate -> Diphosphate + 1-(5-Phosphoribosyl)-ATP  (cytoplasm)
   Genes: Metakosakonia_massiliensis_JC163.RAST.CDS.500
   MetaNetX MNXR68424

2. phosphoribosyl-ATP pyrophosphatase, EC 3.6.1.31
   H2O + 1-(5-Phosphoribosyl)-ATP -> H+ + Diphosphate + 1-(5-Phosphoribosyl)-AMP  (cytoplasm)
   Genes: Metakosakonia_massiliensis_JC163.RAST.CDS.493 and (Metakosakonia_massiliensis_JC163.RAST.CDS.623 or Metakosakonia_massiliensis_JC163.RAST.CDS.493)
   MetaNetX MNXR4426

3. phosphoribosyl-AMP cyclohydrolase, EC 3.5.4.19
   H2O + 1-(5-Phosphoribosyl)-AMP -> 1-(5-Phosphoribosyl)-5-[(5-phosphoribosylamino)methylideneamino]imidazole-4-carboxamide  (cytoplasm)
   Genes: (Metakosakonia_massiliensis_JC163.RAST.CDS.623 or Metakosakonia_massiliensis_JC163.RAST.CDS.493) and Metakosakonia_massiliensis_JC163.RAST.CDS.493
   MetaNetX MNXR4424

4. 1-(5-phosphoribosyl)-5-[(5-phosphoribosylamino)methylideneamino)imidazole-4-carboxamide isomerase, EC 5.3.1.16
   1-(5-Phosphoribosyl)-5-[(5-phosphoribosylamino)methylideneamino]imidazole-4-carboxamide <-> 5-[(5-phospho-1-deoxyribulos-1-ylamino)methylideneamino]-1-(5-phosphoribosyl)imidazole-4-carboxamide  (cytoplasm)
   Genes: Metakosakonia_massiliensis_JC163.RAST.CDS.495
   MetaNetX MNXR4439

5. Imidazole-glycerol-3-phosphate synthase, EC 2.4.2.-
   L-glutamine + 5-[(5-phospho-1-deoxyribulos-1-ylamino)methylideneamino]-1-(5-phosphoribosyl)imidazole-4-carboxamide -> 5-Amino-1-(5-Phospho-D-ribosyl)imidazole-4-carboxamide + D-erythro-1-(Imidazol-4-yl)glycerol 3-phosphate + L-glutamate + H+  (cytoplasm)
   Genes: Metakosakonia_massiliensis_JC163.RAST.CDS.494 and Metakosakonia_massiliensis_JC163.RAST.CDS.496
   MetaNetX MNXR31741

6. imidazoleglycerol-phosphate dehydratase, EC 4.2.1.19
   D-erythro-1-(Imidazol-4-yl)glycerol 3-phosphate -> H2O + 3-(Imidazol-4-yl)-2-oxopropyl phosphate  (cytoplasm)
   Genes: Metakosakonia_massiliensis_JC163.RAST.CDS.497
   MetaNetX MNXR3090

7. Histidinol-phosphate aminotransferase (EC 2.6.1.9)
   2-Oxoglutarate + L-Histidinol phosphate <-> L-glutamate + 3-(Imidazol-4-yl)-2-oxopropyl phosphate  (cytoplasm)
   Genes: unknown gene and Metakosakonia_massiliensis_JC163.RAST.CDS.498
   MetaNetX MNXR31722

8. histidinol-phosphatase, EC 3.1.3.15
   H2O + L-Histidinol phosphate -> L-Histidinol + phosphate  (cytoplasm)
   Genes: Metakosakonia_massiliensis_JC163.RAST.CDS.1403 or Metakosakonia_massiliensis_JC163.RAST.CDS.497
   MetaNetX MNXR2969

9. L-histidinol:NAD+ oxidoreductase
   L-Histidinol + NAD+ <-> H+ + L-Histidinal + NADH  (cytoplasm)
   Genes: Metakosakonia_massiliensis_JC163.RAST.CDS.499
   MetaNetX MNXR58251

10. L-histidinal:NAD+ oxidoreductase
   H2O + L-Histidinal + NAD+ -> 2 H+ + L-histidine + NADH  (cytoplasm)
   Genes: Metakosakonia_massiliensis_JC163.RAST.CDS.499
   MetaNetX MNXR59227

11. Imidazole Acetaldeyde Dehydrogenase, EC 1.2.1.3
   H2O + imidazole-4-acetaldehyde + NAD+ -> 2 H+ + imidazol-4-ylacetate + NADH  (cytoplasm)
   Genes: Metakosakonia_massiliensis_JC163.RAST.CDS.881
   Rhea 31062; KEGG R04065; MetaNetX MNXR95745

12. iad[c] amidohydrolase, EC 3.5.1.4
   H2O + Indole-3-acetamide -> indole-3-acetate + Ammonium  (cytoplasm)
   Genes: Metakosakonia_massiliensis_JC163.RAST.CDS.4210
   MetaNetX MNXR81679

Subsystem: Histidine metabolism